Protein homeostasis > proteolysis > metallopeptidase activities > M16-class metallopeptidase activities > peptidase (PQQL-like)
Arabidopsis thaliana, MapMan bin assignment (MapMan store resource 532)

Identifier: 19.4.5.4.1
Parent bin: Protein homeostasis > proteolysis > metallopeptidase activities > M16-class metallopeptidase activities

Genes assigned to this bin (1):
- AT5G56730 (Insulinase (Peptidase family M16) protein)
